One subsystem of AGORA2 Fructobacillus tropaeoli F214 1, a genome-scale metabolic model of Fructobacillus tropaeoli F214 1, version 2.01: 18 reactions and 2 genes.

reaction | equation | compartment | EC | gene rule | PMID
Hydrolysis of L-alanyl-L-aspartate | L-alanyl-L-aspartate + H2O ⇌ L-alanine + L-aspartate | cytosol | 3.4.11.23 | AOQ32_RS01020 or AOQ32_RS02380 | -
Hydrolysis of L-alanyl-L-glutamine | L-alanyl-L-glutamine + H2O ⇌ L-alanine + L-glutamine | cytosol | 3.4.11.23 | AOQ32_RS01020 or AOQ32_RS02380 | -
Hydrolysis of L-alanyl-L-glutamate | L-alanyl-L-glutamate + H2O ⇌ L-alanine + L-glutamate | cytosol | 3.4.11.23 | AOQ32_RS01020 or AOQ32_RS02380 | -
Hydrolysis of L-alanylglycine | L-alanylglycine + H2O ⇌ L-alanine + Glycine | cytosol | 3.4.11.23 | AOQ32_RS01020 or AOQ32_RS02380 | -
Hydrolysis of L-alanyl-L-histidine | L-alanyl-L-histidine + H2O ⇌ L-alanine + L-histidine | cytosol | 3.4.11.23 | AOQ32_RS01020 or AOQ32_RS02380 | -
Hydrolysis of L-alanyl-L-leucine | L-alanyl-L-leucine + H2O ⇌ L-alanine + L-leucine | cytosol | 3.4.11.23 | AOQ32_RS01020 or AOQ32_RS02380 | -
Hydrolysis of L-alanyl-L-threonine | L-alanyl-L-threonine + H2O ⇌ L-alanine + L-threonine | cytosol | 3.4.11.23 | AOQ32_RS01020 or AOQ32_RS02380 | -
Hydrolysis of L-methionyl-L-alanine | H2O + L-methionyl-L-alanine ⇌ L-alanine + L-methionine | cytosol | 3.4.11.23 | AOQ32_RS01020 or AOQ32_RS02380 | -
Hydrolysis of Glycyl-L-methionine | Glycyl-L-methionine + H2O ⇌ Glycine + L-methionine | cytosol | 3.4.11.23 | AOQ32_RS01020 or AOQ32_RS02380 | -
Hydrolysis of Glycyl-L-asparagine | Glycyl-L-asparagine + H2O ⇌ L-asparagine + Glycine | cytosol | 3.4.11.23 | AOQ32_RS01020 or AOQ32_RS02380 | -
Hydrolysis of Glycyl-L-aspartate | Glycyl-L-aspartate + H2O ⇌ L-aspartate + Glycine | cytosol | 3.4.11.23 | AOQ32_RS01020 or AOQ32_RS02380 | -
Hydrolysis of Glycyl-L-glutamine | Glycyl-L-glutamine + H2O ⇌ L-glutamine + Glycine | cytosol | 3.4.11.23 | AOQ32_RS01020 or AOQ32_RS02380 | -
Hydrolysis of Glycyl-L-glutamate | Glycyl-L-glutamate + H2O ⇌ L-glutamate + Glycine | cytosol | 3.4.11.23 | AOQ32_RS01020 or AOQ32_RS02380 | -
Hydrolysis of Glycylleucine | Glycylleucine + H2O ⇌ Glycine + L-leucine | cytosol | 3.4.11.2 | AOQ32_RS01020 or AOQ32_RS02380 | -
Hydrolysis of Glycylphenylalanine | Glycylphenylalanine + H2O ⇌ Glycine + L-phenylalanine | cytosol | 3.4.11.2 | AOQ32_RS01020 or AOQ32_RS02380 | -
Hydrolysis of Prolylglycine | Glycylproline + H2O ⇌ Glycine + L-proline | cytosol | 3.4.13.18 | AOQ32_RS01020 or AOQ32_RS02380 | -
Hydrolysis of Glycyl-L-tyrosine | Glycyl-L-tyrosine + H2O ⇌ Glycine + L-tyrosine | cytosol | 3.4.11.23 | AOQ32_RS01020 or AOQ32_RS02380 | -
Gly-Cys aminopeptidase | Gly-Cys + H2O → L-cysteine + Glycine | cytosol | - | AOQ32_RS01020 or AOQ32_RS02380 | -

Subsystem: Peptide metabolism